L-asparagine biosynthesis in Oryctes borbonicus

Class: Amino-acid biosynthesis. Proteins placed by automatic annotation (unreviewed entries).

Sub-pathway: L-asparagine from L-aspartate (L-Gln route)
Step 1 of 1: asparagine synthase (glutamine-hydrolyzing) (EC 6.3.5.4). Genes: AMK59_8604 (A0A0T6AV08)
  L-aspartate + L-glutamine + ATP + H2O = L-asparagine + L-glutamate + AMP + diphosphate + H(+) [RHEA:12228]
